Histidine metabolism - Sulfurimonas diazotrophicus
KEGG pathway sdiz00340
Organism: Sulfurimonas diazotrophicus (Prokaryotes > Bacteria > Campylobacterota > Sulfurimonas)
The steps and any description are KEGG's general ones. This genome's genes are matched to them by orthology.
Only part of this genome's gene assignments is listed here.
Class: Metabolism > Amino acid metabolism

## Histidine biosynthesis, PRPP => histidine (module M00026, complete in this genome)
1. 5-Phospho-alpha-D-ribose 1-diphosphate <=> 1-(5-Phospho-D-ribosyl)-ATP. 1-(5-Phospho-D-ribosyl)-ATP + Diphosphate <=> ATP + 5-Phospho-alpha-D-ribose 1-diphosphate (R01071, EC 2.4.2.17). Catalysed by ATP phosphoribosyltransferase: hisG (WCY31_04870).
2. 1-(5-Phospho-D-ribosyl)-ATP => Phosphoribosyl-AMP. 1-(5-Phospho-D-ribosyl)-ATP + H2O <=> Phosphoribosyl-AMP + Diphosphate (R04035, EC 3.6.1.31). Catalysed by phosphoribosyl-AMP cyclohydrolase / phosphoribosyl-ATP pyrophosphohydrolase: hisIE (WCY31_11550).
3. Phosphoribosyl-AMP => 5-(5-Phospho-D-ribosylaminoformimino)-1-(5-phosphoribosyl)-imidazole-4-carboxamide. Phosphoribosyl-AMP + H2O <=> 5-(5-Phospho-D-ribosylaminoformimino)-1-(5-phosphoribosyl)-imidazole-4-carboxamide (R04037, EC 3.5.4.19). Catalysed by phosphoribosyl-AMP cyclohydrolase / phosphoribosyl-ATP pyrophosphohydrolase: hisIE.
4. 5-(5-Phospho-D-ribosylaminoformimino)-1-(5-phosphoribosyl)-imidazole-4-carboxamide <=> N-(5'-Phospho-D-1'-ribulosylformimino)-5-amino-1-(5''-phospho-D-ribosyl)-4-imidazolecarboxamide (R04640, EC 5.3.1.16). Catalysed by phosphoribosylformimino-5-aminoimidazole carboxamide ribotide isomerase: hisA (WCY31_10095).
5. N-(5'-Phospho-D-1'-ribulosylformimino)-5-amino-1-(5''-phospho-D-ribosyl)-4-imidazolecarboxamide => D-erythro-1-(Imidazol-4-yl)glycerol 3-phosphate. N-(5'-Phospho-D-1'-ribulosylformimino)-5-amino-1-(5''-phospho-D-ribosyl)-4-imidazolecarboxamide + L-Glutamine <=> D-erythro-1-(Imidazol-4-yl)glycerol 3-phosphate + 1-(5'-Phosphoribosyl)-5-amino-4-imidazolecarboxamide + L-Glutamate (R04558, EC 4.3.2.10). Catalysed by imidazole glycerol-phosphate synthase subunit HisF: hisF (WCY31_12665); imidazole glycerol-phosphate synthase subunit HisH: hisH (WCY31_10100), hisH (WCY31_12120).
6. D-erythro-1-(Imidazol-4-yl)glycerol 3-phosphate => 3-(Imidazol-4-yl)-2-oxopropyl phosphate. Reaction R03457.
7. 3-(Imidazol-4-yl)-2-oxopropyl phosphate <=> L-Histidinol phosphate. L-Histidinol phosphate + 2-Oxoglutarate <=> 3-(Imidazol-4-yl)-2-oxopropyl phosphate + L-Glutamate (R03243, EC 2.6.1.9). Catalysed by histidinol-phosphate aminotransferase: hisC (WCY31_10775).
8. L-Histidinol phosphate => L-Histidinol. L-Histidinol phosphate + H2O <=> L-Histidinol + Orthophosphate (R03013, EC 3.1.3.15). Catalysed by histidinol-phosphatase (PHP family): WCY31_02130.
9. L-Histidinol => L-Histidinal. L-Histidinol + NAD+ <=> L-Histidinal + NADH + H+ (R03012, EC 1.1.1.23). Catalysed by histidinol dehydrogenase: hisD (WCY31_05090).
10. L-Histidinal => L-Histidine. L-Histidinal + H2O + NAD+ <=> L-Histidine + NADH + H+ (R01163, EC 1.1.1.23). Catalysed by histidinol dehydrogenase: hisD.

## Modules complete in this genome
- Histidine biosynthesis, PRPP => histidine (M00026)
